L-lysine degradation via saccharopine pathway in Armillaria gallica

Class: Amino-acid degradation. Proteins placed by automatic annotation (unreviewed entries).

Other members. Genes: ARMGADRAFT_321484 (A0A2H3D825)
